L-kynurenine degradation in Fasciola gigantica

Class: Amino-acid degradation. Proteins placed by automatic annotation (unreviewed entries).

Sub-pathway: L-alanine and anthranilate from L-kynurenine
Step 1 of 1: kynureninase (EC 3.7.1.3). Genes: FGIG_07544 (A0A504Y786)
  L-kynurenine + H2O = anthranilate + L-alanine + H(+) [RHEA:16813]
  3-hydroxy-L-kynurenine + H2O = 3-hydroxyanthranilate + L-alanine + H(+) [RHEA:25143]

Not placed at a step:
Other members. Genes: FGIG_10384 (A0A504YVF1)
